Integrated stress response (ISR) signaling pathway - Dyella stictolepturae 20L07
KEGG pathway dsg04156
Organism: Dyella stictolepturae 20L07 (Prokaryotes > Bacteria > other Gammaproteobacteria > Lysobacterales)
The steps and any description are KEGG's general ones. This genome's genes are matched to them by orthology.
Only part of this genome's gene assignments is listed here.
Class: Cellular Processes > Cell growth and death

Genes:
* groL (ACQZ29_19895): chaperonin GroEL [K04077; EC 5.6.1.7]
